# Coenzyme metabolism > tetrahydrofolate metabolism > gamma-glutamyl hydrolase (GGH)

Organism: Avicennia marina
Source: MapMan bin assignment (PLAZA 5.0)

Genes assigned to this bin (1):
- MSTRG.14241

Identifier: 7.5.8
Parent bin: Coenzyme metabolism > tetrahydrofolate metabolism
